Organism: Winogradskyella sediminis. Proteins placed by automatic annotation (unreviewed entries).

Sub-pathway: AMP from ADP
Step 1 of 1: adenylate kinase (EC 2.7.4.3). Genes: adk (SAMN04489797_2220, A0A1H1UDP9)
  AMP + ATP = 2 ADP [RHEA:12973]

Pathway: AMP biosynthesis via salvage pathway (purine metabolism) in Winogradskyella sediminis.
